# ZNF609
Organism: Homo sapiens

Predicted complexes listed under this subunit:
- ZNF609, CEP104, LOXL4 [hu.MAP3]
- ZNF609, CEP104, VWA5B2, LOXL4 [hu.MAP3]